EMBL GEMs Thermonema rossianum DSM 10300: Murein Biosynthesis
Organism: Thermonema rossianum DSM 10300
11 reactions and 5 genes.
The model file names no subsystems; reactions are grouped by the subsystem or pathway that their identifiers have in BiGG, VMH, KEGG or MetaCyc, so a group may be only a fragment of its pathway.

reaction | equation | compartment | EC | gene rule | PMID
MDDCP5pp: Murein D,D-carboxypeptidase (murein5p3p) (periplasm) | H2O + Two linked disacharide pentapeptide and tripeptide murein units (uncrosslinked, middle of chain) → D-Alanine + Two linked disacharide tetrapeptide and tripeptide murein units (uncrosslinked, middle of chain) | periplasm | 3.4.16.4 | WP_084147222.1 | -
MPTG: Murein polymerizing transglycosylase | 2 Undecaprenyl-diphospho-N-acetylmuramoyl-(N-acetylglucosamine)-L-ala-D-glu-meso-2,6-diaminopimeloyl-D-ala-D-ala [cytosol] → 2 H+ [cytosol] + 2 Undecaprenyl diphosphate [cytosol] + Two linked disacharide pentapeptide murein units (uncrosslinked, middle of chain) [periplasm] | several | - | WP_038030158.1 or WP_051633265.1 | -
MCTP1App: Murein crosslinking transpeptidase 1A:(A2pm->D-ala) (periplasm) | Two linked disacharide pentapeptide murein units (uncrosslinked, middle of chain) → D-Alanine + Two disacharide linked murein units, pentapeptide crosslinked tetrapeptide (A2pm->D-ala) (middle of chain) | periplasm | - | WP_051633196.1 or WP_051633265.1 | -
MDDCP1pp: Murein D,D-carboxypeptidase (murein5px4p) (periplasm) | H2O + Two disacharide linked murein units, pentapeptide crosslinked tetrapeptide (A2pm->D-ala) (middle of chain) → D-Alanine + Two disacharide linked murein units, tetrapeptide corsslinked tetrapeptide (A2pm->D-ala) (middle of chain) | periplasm | 3.4.16.4 | WP_084147222.1 | -
MCTP1Bpp: Murein crosslinking transpeptidase 1B:(A2pm->A2pm) (periplasm) | Two linked disacharide pentapeptide murein units (uncrosslinked, middle of chain) → D-Alanyl-D-alanine + Two disacharide linked murein units, pentapeptide corsslinked tripeptide (A2pm->A2pm) (middle of chain) | periplasm | - | WP_051633196.1 or WP_051633265.1 | -
MLDCP3App: Murein L,D-carboxypeptidase (murein5px3p) (periplasm) | H2O + Two disacharide linked murein units, pentapeptide corsslinked tripeptide (A2pm->A2pm) (middle of chain) → D-Alanyl-D-alanine + Two disacharide linked murein units, tripeptide crosslinked tripeptide (A2pm->A2pm) (middle of chain) | periplasm | 3.4.17.13 | - | -
MDDCP3pp: Murein D,D-carboxypeptidase (murein5p5p) (periplasm) | H2O + Two linked disacharide pentapeptide murein units (uncrosslinked, middle of chain) → D-Alanine + Two linked disacharide pentapeptide and tetrapeptide murein units (uncrosslinked, middle of chain) | periplasm | 3.4.16.4 | WP_084147222.1 | -
MDDCP4pp: Murein D,D-carboxypeptidase (murein5p4p) (periplasm) | H2O + Two linked disacharide pentapeptide and tetrapeptide murein units (uncrosslinked, middle of chain) → D-Alanine + Two linked disacharide tetrapeptide murein units (uncrosslinked, middle of chain) | periplasm | 3.4.16.4 | WP_084147222.1 | -
MPTG2: Murein polymerizing transglycosylase 2 (three linked units) | Undecaprenyl-diphospho-N-acetylmuramoyl-(N-acetylglucosamine)-L-ala-D-glu-meso-2,6-diaminopimeloyl-D-ala-D-ala [cytosol] + Two linked disacharide pentapeptide murein units (uncrosslinked, middle of chain) [periplasm] → H+ [cytosol] + Undecaprenyl diphosphate [cytosol] + Three linked disacharide pentapeptide murein units (uncrosslinked, middle of chain) [periplasm] | several | - | WP_051633243.1 or WP_051633265.1 | -
MCTP2App: Murein crosslinking transpeptidase 1A:(A2pm->D-ala) (periplasm) | Three linked disacharide pentapeptide murein units (uncrosslinked, middle of chain) → 2 D-Alanine + Three disacharide linked murein units (pentapeptide crosslinked tetrapeptide (A2pm->D-ala) tetrapeptide corsslinked tetrapeptide (A2pm->D-ala)) (middle of chain) | periplasm | - | WP_051633196.1 or WP_051633265.1 | -
MDDCP2pp: Murein D,D-carboxypeptidase (murein5px4px4p) (periplasm) | H2O + Three disacharide linked murein units (pentapeptide crosslinked tetrapeptide (A2pm->D-ala) tetrapeptide corsslinked tetrapeptide (A2pm->D-ala)) (middle of chain) → D-Alanine + Three disacharide linked murein units (tetrapeptide crosslinked tetrapeptide (A2pm->D-ala) & tetrapeptide corsslinked tetrapeptide (A2pm->D-ala)) (middle of chain) | periplasm | 3.4.16.4 | WP_084147222.1 | -

Genes: WP_051633196.1, WP_051633265.1, WP_084147222.1, WP_038030158.1, WP_051633243.1